DTTP biosynthesis in Ruania alkalisoli

Class: Pyrimidine metabolism. Proteins placed by automatic annotation (unreviewed entries).

Member: thymidylate synthase (EC 2.1.1.45). Genes: thyA (IM660_05890, A0A7M1SW30)
  dUMP + (6R)-5,10-methylene-5,6,7,8-tetrahydrofolate = 7,8-dihydrofolate + dTMP [RHEA:12104]
